L-proline biosynthesis in Wenxinia marina DSM 24838

Class: Amino-acid biosynthesis. Proteins placed by automatic annotation (unreviewed entries).

Sub-pathway: L-glutamate 5-semialdehyde from L-glutamate
Step 1 of 2: glutamate 5-kinase (EC 2.7.2.11). Genes: proB (Wenmar_03704, A0A0D0NHF6)
  L-glutamate + ATP = L-glutamyl 5-phosphate + ADP [RHEA:14877]
Step 2 of 2: glutamate-5-semialdehyde dehydrogenase (EC 1.2.1.41). Genes: proA (Wenmar_03702, A0A0D0Q9P4)
  L-glutamate 5-semialdehyde + phosphate + NADP(+) = L-glutamyl 5-phosphate + NADPH + H(+) [RHEA:19541]

Sub-pathway: L-proline from L-glutamate 5-semialdehyde
Step 1 of 1: pyrroline-5-carboxylate reductase (EC 1.5.1.2). Genes: proC (Wenmar_02002, A0A0D0QF66)
  L-proline + NADP(+) = (S)-1-pyrroline-5-carboxylate + NADPH + 2 H(+) [RHEA:14109]
  L-proline + NAD(+) = (S)-1-pyrroline-5-carboxylate + NADH + 2 H(+) [RHEA:14105]
